# Two-component system - Eikenella exigua
KEGG pathway eex02020
Organism: Eikenella exigua (Prokaryotes > Bacteria > Betaproteobacteria > Eikenella)
Derived from the reference map by orthology, which does not show that the pathway is active here.
Class: Environmental Information Processing > Signal transduction

## Interactions and regulation (reference wiring, genes placed by orthology)
Key: -> activation, -| inhibition, => induced expression, =| repressed expression, --- binding, -+- dissociation, ..> indirect effect, -/- lost interaction, ... state change.
glnD -> EZJ17_04365 [glnB]
Nitrogen is linked to EZJ17_07100 [ntrY] (relation type not given)
EZJ17_07100 [ntrY] -> EZJ17_07105 [ntrX] (phosphorylation)
EZJ17_06320 [pilS] -> the complex of EZJ17_06325 [pilR] + rpoN (phosphorylation)
the complex of EZJ17_06325 [pilR] + rpoN => EZJ17_09915 [pilA]/EZJ17_09925 [pilA]

## Genes
EZJ17_04580: DegQ family serine endoprotease [K04771; EC 3.4.21.107]
dnaA (EZJ17_00005): chromosomal replication initiator protein DnaA [K02313]
EZJ17_02305: endonuclease/exonuclease/phosphatase family protein [K18353]
EZJ17_01930: anaerobic C4-dicarboxylate transporter [K07792]
glnD (EZJ17_02045): [protein-PII] uridylyltransferase [K00990; EC 2.7.7.59]
EZJ17_04365: P-II family nitrogen regulator [K04751]
glnA (EZJ17_04155): type I glutamate--ammonia ligase [K01915; EC 6.3.1.2]
EZJ17_07100: PAS domain-containing sensor histidine kinase [K13598; EC 2.7.13.3]
EZJ17_07105: sigma-54-dependent Fis family transcriptional regulator [K13599]
EZJ17_06320: HAMP domain-containing histidine kinase [K02668; EC 2.7.13.3]
EZJ17_06325: response regulator [K02667]
rpoN (EZJ17_09175): RNA polymerase factor sigma-54 [K03092]
EZJ17_09915: pilin [K02650]
EZJ17_09925: pilin [K02650]
EZJ17_09255: low molecular weight phosphotyrosine protein phosphatase [K25307; EC 3.1.3.48]
